# Coenzyme metabolism > prenylquinone biosynthesis > accessory protein activities > ABC1-type kinase (COQ8)

Organism: Brassica rapa
Source: MapMan bin assignment (PLAZA 5.0)

Genes assigned to this bin (1):
- BraA09t35789Z

Identifier: 7.8.5.2
Parent bin: Coenzyme metabolism > prenylquinone biosynthesis > accessory protein activities
